Target: Tnfaip8l2
Organism: Rattus norvegicus (translated from human by orthology)
Evidence: text mining, prediction, high-throughput screens or automatic expansion of pathway diagrams; not curated as such by hand
Identifier: Q6AYJ8
Protein name: Tumor necrosis factor alpha-induced protein 8-like protein 2

Text-mined or predicted regulation:
- Transcription factors without a cited paper, each regulates transcription of Tnfaip8l2: A0A8I5ZMQ8 [ENCODE-proximal, PAZAR, DoRothEA confidence D]; Ets1 [PAZAR, DoRothEA confidence D]; Rad21 [ENCODE-proximal]